Pathway: Nucleotide excision repair - Nonlabens sp. MB-3u-79
KEGG pathway nob03420
Organism: Nonlabens sp. MB-3u-79 (Prokaryotes > Bacteria > Bacteroidota > Nonlabens)
Derived from the reference map by orthology, which does not show that the pathway is active here.
Class: Genetic Information Processing > Replication and repair

Nucleotide excision repair (NER) is a mechanism to recognize and repair bulky DNA damage caused by compounds, environmental carcinogens, and exposure to UV-light. In humans hereditary defects in the NER pathway are linked to at least three diseases: xeroderma pigmentosum (XP), Cockayne syndrome (CS), and trichothiodystrophy (TTD). The repair of damaged DNA involves at least 30 polypeptides within two different sub-pathways of NER known as transcription-coupled repair (TCR-NER) and global genome repair (GGR-NER). TCR refers to the expedited repair of lesions located in the actively transcribed strand of genes by RNA polymerase II (RNAP II). In GGR-NER the first step of damage recognition involves XPC-hHR23B complex together with XPE complex (in prokaryotes, uvrAB complex). The following steps of GGR-NER and TCR-NER are similar.

## Genes
- mfd (CW736_02810): transcription-repair coupling factor [K03723; EC 5.6.2.4]
- CW736_09060: excinuclease ABC subunit UvrA [K03701]
- CW736_10250: excinuclease ABC subunit A [K03701]
- CW736_09985: excinuclease ABC subunit B [K03702]
- CW736_02755: excinuclease ABC subunit C [K03703]
- CW736_13740: ATP-dependent DNA helicase [K03657; EC 5.6.2.4]
- CW736_03150: DNA polymerase I [K02335; EC 2.7.7.7]
- CW736_13920: DNA ligase (NAD(+)) LigA [K01972; EC 6.5.1.2]
